Organism: Hyphomicrobium denitrificans ATCC 51888. Proteins placed by automatic annotation (unreviewed entries).

Sub-pathway: AMP from IMP
Step 1 of 2: adenylosuccinate synthase (EC 6.3.4.4). Genes: purA (Hden_2405, D8JRY4)
  IMP + L-aspartate + GTP = N(6)-(1,2-dicarboxyethyl)-AMP + GDP + phosphate + 2 H(+) [RHEA:15753]
Step 2 of 2: adenylosuccinate lyase (EC 4.3.2.2). Genes: Hden_2092 (D8JQD7)
  (2S)-2-[5-amino-1-(5-phospho-beta-D-ribosyl)imidazole-4-carboxamido]succinate = 5-amino-1-(5-phospho-beta-D-ribosyl)imidazole-4-carboxamide + fumarate [RHEA:23920]
  N(6)-(1,2-dicarboxyethyl)-AMP = fumarate + AMP [RHEA:16853]

Pathway: AMP biosynthesis via de novo pathway (purine metabolism) in Hyphomicrobium denitrificans ATCC 51888.
